MapMan bin: Photosynthesis > photophosphorylation > photosystem II > photosynthetic acclimation > non-photochemical quenching (NPQ) > qE/qZ-type quenching
Species: Coffea canephora
Database: MapMan bin assignment (PLAZA 5.0)
Identifier: 1.1.1.5.3.1
Parent bin: Photosynthesis > photophosphorylation > photosystem II > photosynthetic acclimation > non-photochemical quenching (NPQ)
Child terms with annotated genes: Photosynthesis > photophosphorylation > photosystem II > photosynthetic acclimation > non-photochemical quenching (NPQ) > qE/qZ-type quenching > pH-sensor protein (PsbS) (1); Photosynthesis > photophosphorylation > photosystem II > photosynthetic acclimation > non-photochemical quenching (NPQ) > qE/qZ-type quenching > xanthophyll cycle (2); Photosynthesis > photophosphorylation > photosystem II > photosynthetic acclimation > non-photochemical quenching (NPQ) > qE/qZ-type quenching > regulatory protein (FLAP1) (2); Photosynthesis > photophosphorylation > photosystem II > photosynthetic acclimation > non-photochemical quenching (NPQ) > qE/qZ-type quenching > regulatory protein (DLDG1) (1)

Photosynthesis > photophosphorylation > photosystem II > photosynthetic acclimation > non-photochemical quenching (NPQ) > qE/qZ-type quenching > pH-sensor protein (PsbS) (1):
Cc10_g11890

Photosynthesis > photophosphorylation > photosystem II > photosynthetic acclimation > non-photochemical quenching (NPQ) > qE/qZ-type quenching > xanthophyll cycle (2):
Cc07_g06010, Cc09_g03200

Photosynthesis > photophosphorylation > photosystem II > photosynthetic acclimation > non-photochemical quenching (NPQ) > qE/qZ-type quenching > regulatory protein (FLAP1) (2):
- Cc02_g31530
- Cc02_g31610

Photosynthesis > photophosphorylation > photosystem II > photosynthetic acclimation > non-photochemical quenching (NPQ) > qE/qZ-type quenching > regulatory protein (DLDG1) (1):
- Cc06_g23670
